Sterol Biosynthesis in Virgibacillus subterraneus CGMCC 1 7734
Subsystem of EMBL GEMs Virgibacillus subterraneus CGMCC 1 7734, a genome-scale metabolic model of Virgibacillus subterraneus CGMCC 1 7734. It holds 6 reactions and 3 genes.
The model file names no subsystems; reactions are grouped by the subsystem or pathway that their identifiers have in BiGG, VMH, KEGG or MetaCyc, so a group may be only a fragment of its pathway.

reaction | equation | compartment | EC | gene rule | PMID
Mevalonate kinase  atp | ATP + R Mevalonate -> ADP + H+ + R 5 Phosphomevalonate | cytosol | 2.7.1.36 | WP_092493973.1 | -
Phosphomevalonate kinase | ATP + R 5 Phosphomevalonate -> ADP + R 5 Diphosphomevalonate | cytosol | 2.7.4.2 | WP_092505286.1 | -
Diphosphomevalonate decarboxylase | ATP + R 5 Diphosphomevalonate -> ADP + CO2 + Isopentenyl diphosphate + Phosphate | cytosol | 4.1.1.33 | WP_092505284.1 | -
Mevalonate kinase  ctp | CTP + R Mevalonate -> CDP + H+ + R 5 Phosphomevalonate | cytosol | 2.7.1.36 | WP_092493973.1 | -
Mevalonate kinase  gtp | GTP + R Mevalonate -> GDP + H+ + R 5 Phosphomevalonate | cytosol | 2.7.1.36 | WP_092493973.1 | -
Mevalonate kinase  utp | UTP + R Mevalonate -> H+ + UDP + R 5 Phosphomevalonate | cytosol | 2.7.1.36 | WP_092493973.1 | -

Genes: WP_092505284.1, WP_092493973.1, WP_092505286.1